Organism: Streptomyces globosus. Proteins placed by automatic annotation (unreviewed entries).

Other members. Genes: C0216_27560 (A0A344U724)

Pathway: protein glycosylation (protein modification) in Streptomyces globosus.
